Solute transport > carrier-mediated transport > IT superfamily
Zea mays, MapMan bin assignment (PLAZA 5.0)

Identifier: 24.2.7
Parent bin: Solute transport > carrier-mediated transport
Child terms with annotated genes: Solute transport > carrier-mediated transport > IT superfamily > DASS family (5); Solute transport > carrier-mediated transport > IT superfamily > putative silicon efflux transporter (LSI2) (6); Solute transport > carrier-mediated transport > IT superfamily > proton:sodium cation antiporter (NHD) (1); Solute transport > carrier-mediated transport > IT superfamily > phosphate transporter (PHO) (4)

Solute transport > carrier-mediated transport > IT superfamily > DASS family (5):
- LOC100281929 (tonoplast dicarboxylate transporter)
- LOC100383391 (uncharacterized LOC100383391)
- LOC541643 (plastidic general dicarboxylate transporter)
- LOC541644 (plastidic general dicarboxylate transporter)
- LOC542560 (oxo-glutarate/malate transporter1)

Solute transport > carrier-mediated transport > IT superfamily > putative silicon efflux transporter (LSI2) (6):
LOC100502546, LOC100285151, LOC103626193, LOC100281732, LOC103637625, LOC100281495

Solute transport > carrier-mediated transport > IT superfamily > proton:sodium cation antiporter (NHD) (1):
- LOC100281120 (uncharacterized LOC100281120)

Solute transport > carrier-mediated transport > IT superfamily > phosphate transporter (PHO) (4):
LOC103627883, LOC103630022, LOC100382148, LOC103654129
